Organism: Aliiroseovarius crassostreae S044, genome GCF_025137635.1 (Alphaproteobacteria); 11 of 12 orthologous groups of one pathway present.

- MetL1, Aspartate kinase (COG0527; EC 2.7.2.4): K3J57_RS09545 (WP_259775559.1, 411 aa), K3J57_RS13460 (WP_259796304.1, 478 aa)
  L-aspartate + ATP = 4-phospho-L-aspartate + ADP
- Asd, Aspartate-semialdehyde dehydrogenase (COG0136; EC 1.2.1.11): K3J57_RS11705 (WP_259775850.1, 340 aa)
  L-aspartate 4-semialdehyde + phosphate + NADP(+) = 4-phospho-L-aspartate + NADPH + H(+)
- DapA, 4-hydroxy-tetrahydrodipicolinate synthase (COG0329; EC 4.3.3.7): K3J57_RS00260 (WP_259773694.1, 319 aa), K3J57_RS00735 (WP_259776411.1, 291 aa)
  L-aspartate 4-semialdehyde + pyruvate = (2S,4S)-4-hydroxy-2,3,4,5-tetrahydrodipicolinate + H2O + H(+)
- DapB, 4-hydroxy-tetrahydrodipicolinate reductase (COG0289; EC 1.17.1.8): K3J57_RS12415 (WP_055192747.1, 269 aa)
  (1) (S)-2,3,4,5-tetrahydrodipicolinate + NAD(+) + H2O = (2S,4S)-4-hydroxy-2,3,4,5-tetrahydrodipicolinate + NADH + H(+). (2) (S)-2,3,4,5-tetrahydrodipicolinate + NADP(+) + H2O = (2S,4S)-4-hydroxy-2,3,4,5-tetrahydrodipicolinate + NADPH + H(+)
- DapD, Tetrahydrodipicolinate N-succinyltransferase (COG2171; EC 2.3.1.117): K3J57_RS12545 (WP_259796152.1, 275 aa)
  (S)-2,3,4,5-tetrahydrodipicolinate + succinyl-CoA + H2O = (S)-2-succinylamino-6-oxoheptanedioate + CoA
- AbgB, N-acetyldiaminopimelate deacetylase (COG1473; EC 3.5.1.47): K3J57_RS05305 (WP_259797369.1, 397 aa), K3J57_RS07575 (WP_259795312.1, 387 aa), K3J57_RS08555 (WP_259790751.1, 387 aa), K3J57_RS15885 (WP_259797887.1, 381 aa)
  N-acetyl-(2S,6S)-2,6-diaminopimelate + H2O = (2S,6S)-2,6-diaminopimelate + acetate
- DapF, Diaminopimelate epimerase (COG0253; EC 5.1.1.7): K3J57_RS14625 (WP_259785522.1, 277 aa)
  (2S,6S)-2,6-diaminopimelate = meso-2,6-diaminopimelate
- LysA, Diaminopimelate decarboxylase (COG0019; EC 4.1.1.20): K3J57_RS00200 (WP_259796617.1, 391 aa), K3J57_RS03970 (WP_259797203.1, 379 aa), K3J57_RS11555 (WP_259791927.1, 421 aa)
  meso-2,6-diaminopimelate + H(+) = L-lysine + CO2
- ARO8, 2-aminoadipate aminotransferase (COG1167; EC 2.6.1.39): K3J57_RS01870 (WP_259796850.1, 449 aa), K3J57_RS04280 (WP_259786455.1, 487 aa), K3J57_RS13130 (WP_259796242.1, 477 aa)
  L-2-aminoadipate + 2-oxoglutarate = 2-oxoadipate + L-glutamate
- LysX, LysW-2-aminoadipate ligase (COG0189; EC 6.3.2.43): K3J57_RS00855 (WP_259793479.1, 421 aa), K3J57_RS02280 (WP_259794829.1, 315 aa), K3J57_RS03125 (WP_259797053.1, 460 aa)
  [amino-group carrier protein]-C-terminal-L-glutamate + L-2-aminoadipate + ATP = [amino-group carrier protein]-C-terminal-N-(1,4-dicarboxybutan-1-yl)-L-glutamine + ADP + phosphate + H(+)
- Saccharopine reductase, EC 1.5.1.10 (COG1748): K3J57_RS00195 (WP_259796616.1, 403 aa), K3J57_RS12350 (WP_259796122.1, 380 aa)
Not found in this genome: Lys2b (COG3320)

Pathway or system: Lysine biosynthesis.
